Pyridoxal 5'-phosphate salvage in Citrobacter telavivensis

Class: Cofactor metabolism. Proteins placed by automatic annotation (unreviewed entries).

Sub-pathway: pyridoxal 5'-phosphate from pyridoxal
Step 1 of 1: pyridoxal kinase (EC 2.7.1.35). Genes: pdxY (GBB84_22045, A0A6L5EEH3)
  pyridoxal + ATP = pyridoxal 5'-phosphate + ADP + H(+) [RHEA:10224]

Sub-pathway: pyridoxal 5'-phosphate from pyridoxine 5'-phosphate
Step 1 of 1: pyridoxal 5'-phosphate synthase (EC 1.4.3.5). Genes: pdxH (GBB84_22055, A0A6L5EFU7)
  pyridoxine 5'-phosphate + O2 = pyridoxal 5'-phosphate + H2O2 [RHEA:15149]
  pyridoxamine 5'-phosphate + O2 + H2O = pyridoxal 5'-phosphate + H2O2 + NH4(+) [RHEA:15817]
